DTDP-L-rhamnose biosynthesis in Deinococcus grandis

Class: Carbohydrate biosynthesis. Proteins placed by automatic annotation (unreviewed entries).

Other members. Genes: DEIGR_100290 (A0A100HGJ6)
